Guanine degradation in Sinosuthora webbiana

Class: Purine metabolism. Proteins placed by automatic annotation (unreviewed entries).

Sub-pathway: xanthine from guanine
Step 1 of 1: guanine deaminase (EC 3.5.4.3). Genes: Gda (SINWEB_R03098, A0A7K4TS02)
  guanine + H2O + H(+) = xanthine + NH4(+) [RHEA:14665]
